AGORA2 Blautia hydrogenotrophica ERR1022315: Galactose metabolism
Organism: Blautia hydrogenotrophica ERR1022315
5 reactions and 4 genes.

reaction | equation | compartment | EC | gene rule | PMID
LACZ: b-galactosidase | H2O + Lactose → D-Galactose + D-glucose | cytosol | 3.2.1.23 | ERR1022315.contigs.RAST.CDS.457 | -
GALK: Galactokinase | ATP + D-Galactose → ADP + D-galactopyranose 1-phosphate + H+ | cytosol | 2.7.1.6 | ERR1022315.contigs.RAST.CDS.2486 | -
GALT: Galactose-1-Phosphate Uridylyltransferase | D-galactopyranose 1-phosphate + H+ + UTP ⇌ Diphosphate + UDP-D-galactose(2-) | cytosol | 2.7.7.10, 2.7.7.64 | ERR1022315.contigs.RAST.CDS.2487 | -
UDPG4E: UDPglucose 4-Epimerase | UDPglucose ⇌ UDP-D-galactose(2-) | cytosol | 5.1.3.2 | ERR1022315.contigs.RAST.CDS.3212 | -
UGLT: UDPglucose-Hexose-1-Phosphate Uridylyltransferase | D-galactopyranose 1-phosphate + UDPglucose ⇌ D-Glucose 1-phosphate + UDP-D-galactose(2-) | cytosol | 2.7.7.12 | - | -